Organism: Caulobacter radicis. Proteins placed by automatic annotation (unreviewed entries).

Member: glucose-6-phosphate isomerase (EC 5.3.1.9). Genes: pgi (DDF65_20920, A0A2T9J1V2)
  alpha-D-glucose 6-phosphate = beta-D-fructose 6-phosphate [RHEA:11816]
Member: triose-phosphate isomerase (EC 5.3.1.1). Genes: tpiA (DDF65_07255, A0A2T9JNN5)
  D-glyceraldehyde 3-phosphate = dihydroxyacetone phosphate [RHEA:18585]

Pathway: gluconeogenesis (carbohydrate biosynthesis) in Caulobacter radicis.
